Organism: Allofrancisella frigidaquae. Proteins placed by automatic annotation (unreviewed entries).

Member: N-acetylmuramic acid 6-phosphate etherase (EC 4.2.1.126). Genes: murQ (E3E15_01275, A0A6M3HS39)
  N-acetyl-D-muramate 6-phosphate + H2O = N-acetyl-D-glucosamine 6-phosphate + (R)-lactate [RHEA:26410]

Pathway: N-acetylmuramate degradation (amino-sugar metabolism) in Allofrancisella frigidaquae.
